# Pcsk9
Organism: Mus musculus (translated from human by orthology)
Evidence: text mining, prediction, high-throughput screens or automatic expansion of pathway diagrams; not curated as such by hand
Identifier: Q80W65
Protein name: Proprotein convertase subtilisin/kexin type 9

Text-mined or predicted regulation:
Ppara (Peroxisome proliferator-activated receptor alpha) represses transcription of Pcsk9 [GEREDB; PMID 16794006, 18245819]
Kat7 (Histone acetyltransferase KAT7) induces transcription of Pcsk9 [ExTRI; PMID 22288532]
Nr1h4 (Bile acid receptor) represses transcription of Pcsk9 [GEREDB; PMID 18298956]
Znf263 (Zinc finger protein 263) regulates transcription of Pcsk9 [ENCODE-proximal, PAZAR, DoRothEA confidence D; PMID 19887448]
Transcription factors without a cited paper, each regulates transcription of Pcsk9: Cebpa, Egr1, Esr1, Sox2, Stat1 [PAZAR, DoRothEA confidence D]